PpGpp biosynthesis in Acinetobacter courvalinii

Class: Purine metabolism. Proteins placed by automatic annotation (unreviewed entries).

Sub-pathway: ppGpp from GDP
Step 1 of 1: guanosine-3',5'-bis(diphosphate) 3'-diphosphatase (EC 3.1.7.2). Genes: F888_00810 (N9Q334)
  guanosine 3',5'-bis(diphosphate) + H2O = GDP + diphosphate + H(+) [RHEA:14253]
